Lipoprotein biosynthesis (N-acyl transfer) in Caulobacter radicis

Class: Protein modification. Proteins placed by automatic annotation (unreviewed entries).

Member: apolipoprotein N-acyltransferase (EC 2.3.1.269). Genes: lnt (DDF65_20225, A0A2T9J1H8)
  N-terminal S-1,2-diacyl-sn-glyceryl-L-cysteinyl-[lipoprotein] + a glycerophospholipid = N-acyl-S-1,2-diacyl-sn-glyceryl-L-cysteinyl-[lipoprotein] + a 2-acyl-sn-glycero-3-phospholipid + H(+) [RHEA:48228]
